Organism: Seonamhaeicola aphaedonensis. Proteins placed by automatic annotation (unreviewed entries).

Sub-pathway: UMP from uridine
Step 1 of 1: uridine/cytidine kinase (EC 2.7.1.48). Genes: DFQ02_106167 (A0A3D9HDI9)
  cytidine + ATP = CMP + ADP + H(+) [RHEA:24674]
  uridine + ATP = UMP + ADP + H(+) [RHEA:16825]

Pathway: UMP biosynthesis via salvage pathway (pyrimidine metabolism) in Seonamhaeicola aphaedonensis.
